# Predicted complex C5orf46-DUSP3-ODF4-SLC17A4 and others
Organism: Homo sapiens
Complex Portal accession: CPX-12067

Components:
DUSP3 (Dual specificity protein phosphatase 3, UniProt P51452)
TMBIM6 (Bax inhibitor 1, UniProt P55061)
ODF4 (Outer dense fiber protein 4, UniProt Q2M2E3)
C5orf46 (Uncharacterized protein C5orf46, UniProt Q6UWT4)
SLC17A4 (Probable small intestine urate exporter, UniProt Q9Y2C5)

hu.MAP: huMAP3_11430.1
Evidence: machine learning method evidence used in automatic assertion (ECO:0008004)